Gut microbiome atlas model msp_0077: Chloroalkane and chloroalkene degradation
Organism: unclassified Lachnospiraceae (metagenomic species pangenome msp_0077)
5 reactions.
The model file names no subsystems; reactions are grouped by the subsystem or pathway that their identifiers have in BiGG, VMH, KEGG or MetaCyc, so a group may be only a fragment of its pathway.

1. Chloroacetaldehyde:NAD+ oxidoreductase, EC 1.2.1.3
   H2O + NAD + 2-Chloroethanal → NADH + 2 H+ + Chloroacetic acid  (cytosol)

2. trans-3-Chloro-2-propene-1-ol:NAD+ oxidoreductase, EC 1.1.1.1
   NAD + trans-3-Chloro-2-propene-1-ol ⇌ NADH + H+ + 3-Chloroallyl aldehyde  (cytosol)

3. rxn03552, EC 1.2.1.3
   H2O + 3-Chloroallyl aldehyde → 3 H+ + trans-3-Chloroacrylic acid  (cytosol)

4. cis-3-Chloro-2-propene-1-ol:NAD+ oxidoreductase, EC 1.1.1.1
   NAD + cis-3-Chloro-2-propene-1-ol ⇌ NADH + H+ + cis-3-Chloroallyl aldehyde  (cytosol)

5. rxn06890, EC 1.2.1.3
   H2O + cis-3-Chloroallyl aldehyde → 3 H+ + cis-3-Chloroacrylic acid  (cytosol)